Aminobenzoate degradation - Shigella sonnei Ss046
KEGG pathway ssn00627
Organism: Shigella sonnei Ss046 (Prokaryotes > Bacteria > Enterobacteria > Shigella)
Derived from the reference map by orthology, which does not show that the pathway is active here.
Class: Metabolism > Xenobiotics biodegradation and metabolism

Reactions:
* Benzoyl phosphate => Benzoate. Benzoyl phosphate + H2O <=> Benzoate + Orthophosphate (R01421, EC 3.6.1.7). Catalysed by acylphosphatase: SSON_0973.
* Phenol => 4-Hydroxybenzoate. 4-Hydroxybenzoate <=> Phenol + CO2 (R01238, EC 4.1.1.61). Catalysed by flavin prenyltransferase: ubiX (SSON_2369).
* 3-Hydroxy-5-oxohexanoate => 3-Hydroxy-5-oxohexanoyl-CoA. 3-Hydroxy-5-oxohexanoate + Acetyl-CoA <=> 3-Hydroxy-5-oxohexanoyl-CoA + Acetate (R07832, EC 2.8.3.8). Catalysed by acetate CoA/acetoacetate CoA-transferase alpha subunit: atoD (SSON_2280); acetate CoA/acetoacetate CoA-transferase beta subunit: atoA (SSON_2281).
